Pyridoxine 5'-phosphate biosynthesis in Sphingomonas edaphi

Class: Cofactor biosynthesis. Proteins placed by automatic annotation (unreviewed entries).

Sub-pathway: pyridoxine 5'-phosphate from D-erythrose 4-phosphate
Step 4 of 5: 4-hydroxythreonine-4-phosphate dehydrogenase (EC 1.1.1.262). Genes: pdxA (D3M59_01510, A0A418Q0X7)
  4-(phosphooxy)-L-threonine + NAD(+) = 3-amino-2-oxopropyl phosphate + CO2 + NADH [RHEA:32275]
Step 5 of 5: pyridoxine 5'-phosphate synthase (EC 2.6.99.2). Genes: pdxJ (D3M59_11675, A0A418PY43)
  3-amino-2-oxopropyl phosphate + 1-deoxy-D-xylulose 5-phosphate = pyridoxine 5'-phosphate + phosphate + 2 H2O + H(+) [RHEA:15265]
